Organism: Candidatus Vallotia cooleyia, genome GCF_020541305.1 (Betaproteobacteria); 7 of 18 orthologous groups of one pathway present.

- GlpA, Glycerol-3-phosphate dehydrogenase (COG0578; EC 1.1.5.3): GJV44_RS03615 (WP_226806377.1, 49 aa)
- Dxr, 1-deoxy-D-xylulose 5-phosphate reductoisomerase (COG0743; EC 1.1.1.267): GJV44_RS00535 (WP_226806575.1, 390 aa)
- IspA, Geranylgeranyl pyrophosphate synthase (COG0142; EC 2.5.1.10): GJV44_RS01075 (WP_226806851.1, 293 aa)
- IspE, 4-diphosphocytidyl-2-C-methyl-D-erythritol 2-phosphate synthase (COG1947; EC 2.7.1.148): GJV44_RS03830 (WP_226806409.1, 298 aa)
- IspF, 2-C-methyl-D-erythritol 2,4-cyclodiphosphate synthase (COG0245; EC 4.6.1.12): GJV44_RS02555 (WP_320412837.1, 192 aa)
- IspG, 4-hydroxy-3-methylbut-2-enyl diphosphate synthase IspG/GcpE (COG0821; EC 1.17.7.1;EC 1.17.7.3): GJV44_RS00845 (WP_226806639.1, 439 aa)
- IspH, 4-Hydroxy-3-methylbut-2-enyl diphosphate reductase IspH (COG0761; EC 1.17.7.4): GJV44_RS01705 (WP_226806768.1, 330 aa)
Not found in this genome: GpsA (COG0240), DAK1 (COG2376), GldA (COG0371), PksG (COG3425), HMG1 (COG1257), ERG12 (COG1577), ERG8 (COG3890), MVD1 (COG3407), Idi (COG1443), LldD (COG1304), IspD (COG1211)

Pathway or system: Isoprenoid biosynthesis.
